# Solute transport > channels > chloride anion channel (VCCN)

Organism: Tripterygium wilfordii
Source: MapMan bin assignment (PLAZA 5.0)

Genes assigned to this bin (2):
- TWI23G1005
- TWI59G0555

Identifier: 24.3.8
Parent bin: Solute transport > channels
